Pathway: Terpenoid backbone biosynthesis - Pusillibacter faecalis
KEGG pathway pfaa00900
Organism: Pusillibacter faecalis (Prokaryotes > Bacteria > Clostridia > Pusillibacter)
Derived from the reference map by orthology, which does not show that the pathway is active here.
Class: Metabolism > Metabolism of terpenoids and polyketides

Terpenoids, also known as isoprenoids, are a large class of natural products consisting of isoprene (C5) units. There are two biosynthetic pathways, the mevalonate pathway and the non-mevalonate pathway or the MEP/DOXP pathway, for the terpenoid building blocks: isopentenyl diphosphate (IPP) and dimethylallyl diphosphate (DMAPP). The action of prenyltransferases then generates higher-order building blocks: geranyl diphosphate (GPP), farsenyl diphosphate (FPP), and geranylgeranyl diphosphate (GGPP), which are the precursors of monoterpenoids (C10), sesquiterpenoids (C15), and diterpenoids (C20), respectively. Condensation of these building blocks gives rise to the precursors of sterols (C30) and carotenoids (C40). The MEP/DOXP pathway is absent in higher animals and fungi, but in green plants the MEP/DOXP and mevalonate pathways co-exist in separate cellular compartments. The MEP/DOXP pathway, operating in the plastids, is responsible for the formation of essential oil monoterpenes and linalyl acetate, some sesquiterpenes, diterpenes, and carotenoids and phytol. The mevalonate pathway, operating in the cytosol, gives rise to triterpenes, sterols, and most sesquiterpenes.

C5 isoprenoid biosynthesis, non-mevalonate pathway (module M00096, partly present)
(1) D-Glyceraldehyde 3-phosphate + Pyruvate <=> 1-Deoxy-D-xylulose 5-phosphate. Pyruvate + D-Glyceraldehyde 3-phosphate <=> 1-Deoxy-D-xylulose 5-phosphate + CO2 (R05636, EC 2.2.1.7). Catalysed by 1-deoxy-D-xylulose-5-phosphate synthase: dxs (MM59RIKEN_31540).
(2) 1-Deoxy-D-xylulose 5-phosphate => 2-C-Methyl-D-erythritol 4-phosphate. 2-C-Methyl-D-erythritol 4-phosphate + NADP+ <=> 1-Deoxy-D-xylulose 5-phosphate + NADPH + H+ (R05688, EC 1.1.1.267). Catalysed by 1-deoxy-D-xylulose-5-phosphate reductoisomerase: dxr (MM59RIKEN_28870).
(3) 2-C-Methyl-D-erythritol 4-phosphate => 4-(Cytidine 5'-diphospho)-2-C-methyl-D-erythritol. 2-C-Methyl-D-erythritol 4-phosphate + CTP <=> 4-(Cytidine 5'-diphospho)-2-C-methyl-D-erythritol + Diphosphate (R05633, EC 2.7.7.60). Catalysed by 2-C-methyl-D-erythritol 4-phosphate cytidylyltransferase: MM59RIKEN_31020.
(4) 4-(Cytidine 5'-diphospho)-2-C-methyl-D-erythritol => 2-Phospho-4-(cytidine 5'-diphospho)-2-C-methyl-D-erythritol. 4-(Cytidine 5'-diphospho)-2-C-methyl-D-erythritol + ATP <=> 2-Phospho-4-(cytidine 5'-diphospho)-2-C-methyl-D-erythritol + ADP (R05634, EC 2.7.1.148). Catalysed by 4-diphosphocytidyl-2-C-methyl-D-erythritol kinase: ispE (MM59RIKEN_33810).
(5) 2-Phospho-4-(cytidine 5'-diphospho)-2-C-methyl-D-erythritol => 2-C-Methyl-D-erythritol 2,4-cyclodiphosphate. 2-Phospho-4-(cytidine 5'-diphospho)-2-C-methyl-D-erythritol <=> 2-C-Methyl-D-erythritol 2,4-cyclodiphosphate + CMP (R05637, EC 4.6.1.12). Catalysed by 2-C-methyl-D-erythritol 2,4-cyclodiphosphate synthase: ispF (MM59RIKEN_31030).
(6) 2-C-Methyl-D-erythritol 2,4-cyclodiphosphate => 1-Hydroxy-2-methyl-2-butenyl 4-diphosphate. 2-C-Methyl-D-erythritol 2,4-cyclodiphosphate + 2 Reduced ferredoxin <=> 1-Hydroxy-2-methyl-2-butenyl 4-diphosphate + H2O + 2 Oxidized ferredoxin (R08689, EC 1.17.7.1). Catalysed by (E)-4-hydroxy-3-methylbut-2-enyl-diphosphate synthase: ispG (MM59RIKEN_28890). Alternatively: 1-Hydroxy-2-methyl-2-butenyl 4-diphosphate + H2O + Oxidized flavodoxin <=> 2-C-Methyl-D-erythritol 2,4-cyclodiphosphate + Reduced flavodoxin (R10859, EC 1.17.7.3). Catalysed by (E)-4-hydroxy-3-methylbut-2-enyl-diphosphate synthase: ispG.
(7) 1-Hydroxy-2-methyl-2-butenyl 4-diphosphate => Isopentenyl diphosphate. Reaction R05884. No gene is listed for this step.
(8) Isopentenyl diphosphate <=> Dimethylallyl diphosphate. Reaction R01123. No gene is listed for this step.

C10-C20 isoprenoid biosynthesis, bacteria (module M00364, partly present)
(1) Dimethylallyl diphosphate + Isopentenyl diphosphate => Geranyl diphosphate. Dimethylallyl diphosphate + Isopentenyl diphosphate <=> Diphosphate + Geranyl diphosphate (R01658, EC 2.5.1.1). Catalysed by geranylgeranyl diphosphate synthase, type II: ispA (MM59RIKEN_31420).
(2) Geranyl diphosphate + Isopentenyl diphosphate => trans,trans-Farnesyl diphosphate. Geranyl diphosphate + Isopentenyl diphosphate <=> Diphosphate + trans,trans-Farnesyl diphosphate (R02003, EC 2.5.1.10). Catalysed by geranylgeranyl diphosphate synthase, type II: ispA.
(3) trans,trans-Farnesyl diphosphate + Isopentenyl diphosphate => Geranylgeranyl diphosphate. trans,trans-Farnesyl diphosphate + Isopentenyl diphosphate <=> Diphosphate + Geranylgeranyl diphosphate (R02061, EC 2.5.1.29). Catalysed by geranylgeranyl diphosphate synthase, type II: ispA.

Further reactions
- Acetyl-CoA <=> Acetoacetyl-CoA. 2 Acetyl-CoA <=> CoA + Acetoacetyl-CoA (R00238, EC 2.3.1.9). Catalysed by acetyl-CoA C-acetyltransferase: thlA (MM59RIKEN_16880), thl (MM59RIKEN_19810), MM59RIKEN_22200.
- trans,trans-Farnesyl diphosphate => di-trans,poly-cis-Undecaprenyl diphosphate. trans,trans-Farnesyl diphosphate + 8 Isopentenyl diphosphate <=> di-trans,poly-cis-Undecaprenyl diphosphate + 8 Diphosphate (R06447, EC 2.5.1.31). Catalysed by undecaprenyl diphosphate synthase: uppS (MM59RIKEN_28850).

Other genes on the map
- MM59RIKEN_30990: bifunctional 4-hydroxy-3-methylbut-2-enyl diphosphate reductase/30S ribosomal protein S1 [K02945]
